Organism: Carboxydothermus islandicus. Proteins placed by automatic annotation (unreviewed entries).

Member: 3-hydroxyacyl-CoA dehydrogenase (EC 1.1.1.35). Genes: ciss_02670 (A0A1L8CZN3)
  a (3S)-3-hydroxyacyl-CoA + NAD(+) = a 3-oxoacyl-CoA + NADH + H(+) [RHEA:22432]

Pathway: fatty acid beta-oxidation (lipid metabolism) in Carboxydothermus islandicus.
